# Protein homeostasis

Organism: Arabidopsis thaliana
Source: MapMan bin assignment (PLAZA 5.0)

Protein homeostasis > protein quality control (116):
- AT5G01390 (DNAJ heat shock family protein)
- AT1G61770 (Chaperone DnaJ-domain superfamily protein)
- SGT1A (phosphatase-like protein)
- NACA3 (nascent polypeptide-associated complex subunit alpha-like protein 3)
- AT4G28480 (DNAJ heat shock family protein)
- AT1G36390 (Co-chaperone GrpE family protein)
- Hsp70b (heat shock protein 70B)
- AT1G73230 (Nascent polypeptide-associated complex NAC)
- AT4G21870 (HSP20-like chaperones superfamily protein)
- Hsp89.1 (HEAT SHOCK PROTEIN 89.1)
- AT1G76700 (DNAJ heat shock N-terminal domain-containing protein)
- AT1G59725 (DNAJ heat shock family protein)
- Cpn60beta4 (TCP-1/cpn60 chaperonin family protein)
- NACA5 (nascent polypeptide-associated complex subunit alpha-like protein 5)
- Cpn60beta2 (TCP-1/cpn60 chaperonin family protein)
- HSP81-3 (heat shock protein 81-3)
- AT1G23100 (GroES-like family protein)
- HSP81-2 (heat shock protein 81-2)
- ATHSP22.0 (HSP20-like chaperones superfamily protein)
- Hsp70-2 (Heat shock protein 70 (Hsp 70) family protein)
- HSP23.6-MITO (mitochondrion-localized small heat shock protein 23.6)
- AT4G39960 (Molecular chaperone Hsp40/DnaJ family protein)
- MTHSC70-2 (mitochondrial HSO70 2)
- P58IPK (DnaJ P58IPK-like protein)
- AT3G12390 (Nascent polypeptide-associated complex (NAC), alpha subunit family protein)
- AT5G06110 (DnaJ and myb-like DNA-binding domain-containing protein)
- AT3G09440 (Heat shock protein 70 (Hsp 70) family protein)
- AT1G27520 (Glycosyl hydrolase family 47 protein)
- CPN10 (chaperonin 10)
- HSP17.4 (heat shock protein 17.4)
- SDF2 (stromal cell-derived factor 2-like protein precursor)
- HSP91 (heat shock protein 91)
- AT1G10350 (DNAJ heat shock family protein)
- AT2G21510 (DNAJ heat shock N-terminal domain-containing protein)
- MGE1 (Co-chaperone GrpE family protein)
- Fes1A (Fes1A)
- AT3G51980 (ARM repeat superfamily protein)
- GFA2 (gametophytic factor 2)
- AT3G47940 (DNAJ heat shock family protein)
- AT5G54660 (HSP20-like chaperones superfamily protein)
- CR88 (Chaperone protein htpG family protein)
- HSP60 (heat shock protein 60)
- AT3G08910 (DNAJ heat shock family protein)
- AT1G59860 (HSP20-like chaperones superfamily protein)
- AT4G02450 (HSP20-like chaperones superfamily protein)
- AT4G39150 (DNAJ heat shock N-terminal domain-containing protein)
- Fes1C (Fes1C)
- HSP18.2 (heat shock protein 18.2)
- EBS1 (EMS-MUTAGENIZED BRI1 SUPPRESSOR 1)
- BAG4 (BCL-2-associated athanogene 4)
- AT1G11660 (heat shock protein 70 (Hsp 70) family protein)
- AT1G54050 (HSP20-like chaperones superfamily protein)
- HSP70 (heat shock protein 70)
- Cpn60alpha2 (TCP-1/cpn60 chaperonin family protein)
- AT2G19310 (HSP20-like chaperones superfamily protein)
- AT2G29500 (HSP20-like chaperones superfamily protein)
- AR192 (Co-chaperone GrpE family protein)
- CRT3 (calreticulin 3)
- SHD (Chaperone protein htpG family protein)
- J3 (DNAJ homologue 3)
- AT1G77020 (DNAJ heat shock N-terminal domain-containing protein)
- AT4G16660 (heat shock protein 70 (Hsp 70) family protein)
- CPN60A (chaperonin-60alpha)
- Cpn60beta3 (TCP-1/cpn60 chaperonin family protein)
- CNX1 (calnexin 1)
- AT3G17830 (Molecular chaperone Hsp40/DnaJ family protein)
- BAG2 (BCL-2-associated athanogene 2)
- AT5G07340 (Calreticulin family protein)
- AT1G07400 (HSP20-like chaperones superfamily protein)
- AT3G03773 (HSP20-like chaperones superfamily protein)
- CPN20 (chaperonin 20)
- J2 (DNAJ homologue 2)
- AT3G60210 (GroES-like family protein)
- AT1G80030 (Molecular chaperone Hsp40/DnaJ family protein)
- AT1G53540 (HSP20-like chaperones superfamily protein)
- AT5G43710 (Glycosyl hydrolase family 47 protein)
- SGT1B (phosphatase-like protein)
- HSP70T-2 (heat-shock protein 70T-2)
- CPN60B (chaperonin 60 beta)
- NACA2 (nascent polypeptide-associated complex subunit alpha-like protein 2)
- ATJ1 (DNAJ heat shock family protein)
- AT1G74250 (DNAJ heat shock N-terminal domain-containing protein)
- CRT1b (calreticulin 1b)
- HSP21 (heat shock protein 21)
- HSP17.6A (heat shock protein 17.6A)
- ERD2
- BTF3 (basic transcription factor 3)
- HSP90.1 (heat shock-like protein)
- AT2G22360 (DNAJ heat shock family protein)
- mtHsc70-1 (mitochondrial heat shock protein 70-1)
- CRT1a (calreticulin 1a)
- HSC70-1 (heat shock cognate protein 70-1)
- Fes1B (Fes1B)
- AT1G21080 (DNAJ heat shock N-terminal domain-containing protein)
- Hsp70-15 (Heat shock protein 70 (Hsp 70) family protein)
- Hsp81.4 (HEAT SHOCK PROTEIN 81.4)
- AT5G47600 (HSP20-like chaperones superfamily protein)
- HSP60-3A (heat shock protein 60-3A)
- BAG1 (BCL-2-associated athanogene 1)
- AT5G25530 (DNAJ heat shock family protein)
- MNS3 (alpha-mannosidase 3)
- ATERDJ3A (DNAJ heat shock N-terminal domain-containing protein)
- BAG3 (BCL-2-associated athanogene 3)
- cpHsc70-1 (chloroplast heat shock protein 70-1)
- AT5G37670 (HSP20-like chaperones superfamily protein)
- cpHsc70-2 (chloroplast heat shock protein 70-2)
- AT3G11450 (DnaJ and Myb-like DNA-binding domain-containing protein)
- EMB1241 (Co-chaperone GrpE family protein)
- HSP17.6II (17.6 kDa class II heat shock protein)
- AT2G20560 (DNAJ heat shock family protein)
- HSP60-2 (heat shock protein 60-2)
- AT1G52560 (HSP20-like chaperones superfamily protein)
- ATERDJ3B (DNAJ heat shock family protein)
- AT4G10480 (Nascent polypeptide-associated complex (NAC), alpha subunit family protein)
- CHL-CPN10 (chloroplast chaperonin 10)
- AT5G51440 (HSP20-like chaperones superfamily protein)

Protein homeostasis > ubiquitin-proteasome system (707):
ARI16, AT2G32560, XBAT33, BT4, AT1G28120, UPL6, AT5G45360, AT4G30400, AT5G46650, POB1, AT2G25360, AT2G42670, ATL4, ATL2, UBC2, AT1G55590, AT2G26850, RPN12b, COP1, AT4G19670, AT4G09120, UBP15, AT4G03000, UBC3, AT2G20650,
DAR3, AT5G03180, AT3G45480, SAUR21, UBC36, DAR2, AT1G03010, AT2G26135, ATE2, AT2G21420, AT2G37150, AT4G04090, AT3G19850, AT2G34990, MBR1, AT1G63840, LUL3, AT1G61150, AtCDC48C, PIT1, UBC1, FBW2, UBP12, ATS9, RIN3,
AT4G13490, UBC6, AT5G27920, EDL3, AT5G48510, PUB45, AT5G67385, SUMO5, AT5G37870, UBC14, AT3G56230, AIRP2, AT3G02070, VFB1, PAB1, AT1G19310, RMA2, UBC13, ARI8, AT5G67170, AT5G62560, MEO, AT1G35330, AT4G17920, RHC2A,
BPM4, AT5G37930, AT3G44160, UBC8, AT3G58670, RAD23D, ATL4H, AT4G38930, AT5G24870, AT5G37490, ARI9, AT1G67800, AT1G74990, AT4G10160, AT1G18490, ARI11, UBP26, AT4G10790, AT3G54790, UBQ13, AT3G45460, AT3G45510, UBQ8, OTLD1, PAD1,
AT1G17145, ARI14, BRIZ1, AT3G53690, RHA1B, AT2G20030, AT4G33620, AT3G14320, AT4G08455, BPM6, AT3G14250, AT3G58030, AT1G67530, AT5G43420, UBP9, AT4G10660, DET1, AT5G10370, AT1G17970, AT2G39320, AT1G79210, UBP5, UCH1, VFB2, ATUBC2-1,
AT5G62910, NPL41, AT1G13195, AT1G70360, UBP1, RPN10, MUB1, SPA4, RMA1, SK5, UBA1, RGLG1, PUB12, SKIP5, AT5G53360, UBC28, DDB1B, LRB1, ATL43, UBP23, OTS2, FUS12, AT2G41170, AT5G42200, PUB4,
AT2G02960, PUB19, PAC1, AT5G60580, AT4G30640, PUB23, UBC12, RPN5B, AT5G48800, PUX1, AT5G48710, AT2G27940, AT2G25370, RCE1, AT1G53780, SK19, ECR1, PUB26, AT5G49610, DSK2, AT1G80400, DER2.1, DAR6, AT2G36370, AT3G61180,
AT3G45555, AT3G06330, AT1G23030, AT4G09250, PUB17, AT2G35330, AT3G46220, Hrd1A, EBS5, LUL1, AT4G01020, UCH2, AT5G10650, CUL2, AT5G67140, UBQ14, SK4, AT1G50280, UBC10, RPN13, AT5G45620, AT5G23540, PBC1, AT1G75990, AT2G42360,
ATE1, FBS4, UFO, AT3G22260, LUL2, AUF1, AT3G15070, LOG2, RPT3, UCH3, DDB1A, AT1G49360, PUB25, AT4G28890, AT2G35420, UPL1, AT5G60190, SK16, AXR1, SUMO2, RHA1A, UBP22, NPY2, FBS2, AT4G09340,
AT1G66630, AT5G55970, AT5G09800, AT1G03365, AT4G09100, RGLG3, AT1G53190, UBC18, UBQ10, HUB2, SK11, BT5, Hrd1B, UBC35, AT4G26580, RAD23B, AT2G17190, UBQ3, PBB1, AT1G04810, AT1G08910, AT4G09300, AT5G37890, SK18, SKIP1,
AT3G13430, AtCDC48B, UBP19, RING, FBP7, AT1G66660, UBC9, SK8, AT1G14260, AT1G05350, UBC33, RDUF1, UBP6, AT4G18380, AT1G45000, SAUL1, PUX5, AT2G23780, AT2G25410, AT2G46495, PUB18, CSN5A, CDC48B, PAG1, PBB2,
PAE2, AT3G18930, PUB13, UBP10, AT1G51350, AT4G09310, MUB6, RPN1B, COP9, SUMO3, AT5G15710, AT1G32530, NPY5, AT1G55530, AT1G30200, SIZ1, CUL4, AT5G39890, AT2G34000, CDC48, AT1G68185, AT1G69330, AT4G10150, NPY3, AT1G53820,
AT2G44735, AT5G01720, AT2G41980, AT1G49210, AT1G33480, UBP14, SK6, LRB3, SK12, AT4G37880, AT5G15120, RBX1, XBAT32, UBA 2, BPM3, AT2G37680, UBQ4, AT4G32600, RHA3B, SAE1A, ATL3, AT2G22690, EDL1, BRG2, AT1G13570,
AT4G11680, AT4G17420, UEV1D-4, AT1G24330, AT4G29960, SAE1B, UBC29, UBP3, XBAT34, AT4G36860, CUL3B, DAR7, AT1G09730, AT2G47560, AT2G26130, AT5G58787, AT4G24820, AT4G31450, SK10, AT1G70650, AT2G42030, AT5G06490, AT1G66620, SKP1, SK14,
AT5G20000, SKIP2, BT3, PUB29, RIN2, AT5G04250, AT4G09110, AT4G12382, AT1G23980, AT2G32730, AT5G41400, BPM5, AT3G57810, CIP8, AT1G12760, AT4G00305, AT4G09130, DER1, RING1, UBP11, AT3G45540, AT3G19950, ULP1B, CUL3, AT5G40140,
UBC27, UBL5, RPT2b, RMA3, AT5G05280, DER2.2, AT1G48530, UBC30, PUB24, SKIP4, RFI2, AT3G43750, BT2, AT5G65920, ARI13, AT1G73760, AT5G38070, AT1G26800, ULP1D, UBP16, UFD1, ENP, AT1G04360, SKP2B, UBP7,
AT1G33530, SAE2, PBD2, AT5G18760, AXL, PRT6, AT4G35840, AT1G11110, CSN6B, AT1G20823, AT5G66070, SK3, AT1G23770, UPL4, SK21, AT4G09200, AT3G06240, NIP2, AT5G03330, CMPG1, BB, AT4G32670, DDI1, AT3G53970, AT3G10910,
RanBPM, AT1G63170, UBC22, AT2G18600, AT1G72220, PRT1, ARI15, SPL2, PAD2, UBP4, RPT2a, ULP1A, DA1, VFB3, AT2G40450, AT1G57790, AT5G42940, CDC48C, AT2G46493, AT5G67340, UPL2, AT2G01275, AT5G63520, AT1G74370, AT5G52880,
XBAT31, UBC34, FUS5, BRIZ2, ESD4, UBQ11, AT5G17600, AT3G09760, AT4G00070, AT5G08560, AT2G42350, AT3G45570, AT4G38480, AT5G60250, AT5G55855, ATL6, AT2G44410, PUB38, AT1G21780, ATCRT1, RIE1, AT4G35140, RPN8A, PUB22, MUB2,
SCE1, HUB1, AT1G36950, AT5G37560, AT1G72200, AT1G49200, CCP2, AT4G19006, AT1G50670, FUS9, PAE1, BT1, MUB5, CMPG2, UPL7, AT2G46160, AT3G23880, DAR5, UBQ9, RPT4A, CUL1, PAA2, AT3G03550, AT5G52140, AT3G18720,
AT3G20395, AT5G37910, AT1G51550, UBC4, UBP24, AT4G00893, UBC7, PBA1, CNI1, AT1G73570, AT3G19910, DAL1, MBR2, AT3G47550, AT3G55070, UBP27, SK20, AT2G17020, AT1G24440, HWS, ARI5, MEE16, XBAT35, AT2G45695, AT2G44420,
UBC17, UBC11, AT3G26340, AT1G27530, AT2G20330, CAND1, AT3G61113, AT1G74410, UBP2, AT2G15260, AT1G66650, ARI4, FBS3, AT3G48030, MMZ3, AT1G45180, SK13, SINAT2, SK15, RGLG4, SPA1, COP8, AT5G48700, AT3G61550, AT3G47160,
UBQ12, UBQ7, KAK, AT4G28370, CHIP, EDL2, UBP8, HPY2, AT5G55856, ARI7, AT3G47180, OS9, AT3G29270, UBC5, AT3G61790, AT3G18860, DAR4, FBS1, AT3G16210, AT4G33565, ARI10, AT1G02610, BRH1, FBL17, AT3G48380,
SUMO1, ATGP4, PUB39, AT5G47420, AT3G49970, PAA1, AT4G15975, AT5G42190, MMZ2, AT1G01640, AT3G02840, RAD23C, PBD1, UBC32, AT5G01980, ATL8, AUF2, SKP2A, AT1G49230, SK9, AT1G10780, AT3G13672, UBC16, ARI1, AT5G53110,
AT5G39250, AT1G68070, ARI2, BRG1, AT5G01880, AT4G36550, RPN1A, AT3G48480, AT1G14200, AT5G40250, MMZ1, COP13, PUX3, ATL5, SPA2, AT5G41580, AT3G45180, RPT5B, AT1G43140, UBP13, AT3G07090, MEE34, RHC1A, AT4G40070, AT4G10695,
AT1G67190, MUB4, PBE1, ARI3, RPT1A, AT2G38025, AT5G62800, AT3G48070, PBF1, RPT6A, AT3G49810, AT5G46170, PNG1, RHA3A, AT4G27880, AT1G71020, BPM1, AT3G05545, AT3G45580, ASG2, AT2G19610, AT1G23780, CSN5B, UBP18, CSN6A,
ATL1F, UPL5, AT2G46494, AT1G55760, AT3G12760, AT3G42830, AT5G15400, AT1G74870, EMB2107, PBG1, UBP17, SKIP16, AT1G49220, PBC2, AT4G12370, RAD23A, ZCF61, BPM2, PAF2, AT3G56580, ARI12, AT5G09630, PUX4, SK7, AT2G35910,
AT2G47970, LUL4, AT3G45470, AT1G78420, RDUF2, RUB1, AT5G43920, AT4G24015, AT3G62940, ATL15, AT3G45620, PUB14, RPN12a, AT2G29070, AT3G56470, PUB9, AT2G41760, NHL8, CER9, ATL9, UBP25, AT1G68940, RGLG2, AT5G57750, EMB2719,
AT4G26400, BRG3, FUS6, RPT5A, AT5G62460, PUB43, PAF1

Protein homeostasis > autophagy (57):
- APG12B (Ubiquitin-like superfamily protein)
- APG5 (autophagy protein Apg5 family)
- APG7 (ThiF family protein)
- APG8A (Ubiquitin-like superfamily protein)
- APG8H (Ubiquitin-like superfamily protein)
- APG9 (autophagy 9 (APG9))
- AT1G04300 (TRAF-like superfamily protein)
- AT1G14570 (UBX domain-containing protein)
- AT1G17780 (uncharacterized protein)
- AT1G49180 (protein kinase family protein)
- AT1G73130 (mucin)
- AT1G77890 (DNA-directed RNA polymerase II protein)
- AT2G16575 (mucin)
- AT2G31130 (uncharacterized protein)
- AT2G32760 (UV radiation resistance-associated protein)
- AT2G37840 (Protein kinase superfamily protein)
- AT2G40316 (autophagy-like protein)
- AT2G44140 (Peptidase family C54 protein)
- AT3G18770 (Autophagy-related protein 13)
- AT3G53930 (Protein kinase superfamily protein)
- AT3G59950 (Peptidase family C54 protein)
- AT3G61960 (Protein kinase superfamily protein)
- AT4G00752 (UBX domain-containing protein)
- AT4G08540 (DNA-directed RNA polymerase II protein)
- AT4G23040 (Ubiquitin-like superfamily protein)
- AT4G30790 (autophagy-like protein)
- AT5G43560 (TRAF-like superfamily protein)
- AT5G50230 (Transducin/WD40 repeat-like superfamily protein)
- AT5G52330 (TRAF-like superfamily protein)
- AT5G66930 (meiotically up-regulated protein)
- AtATG18a (Transducin/WD40 repeat-like superfamily protein)
- ATG10 (autophagocytosis-associated family protein)
- ATG12A (Ubiquitin-like superfamily protein)
- ATG13 (Autophagy-related protein 13)
- ATG18B (autophagy 18 B-like protein)
- ATG18C (autophagy-like protein)
- ATG18D (autophagy 18 D-like protein)
- ATG18G (autophagy 18 G-like protein)
- ATG18H (autophagy 18h-like protein)
- ATG2
- ATG3 (autophagy 3 (APG3))
- ATG6 (AUTOPHAGY 6)
- ATG8B (Ubiquitin-like superfamily protein)
- ATG8C (Ubiquitin-like superfamily protein)
- ATG8D (Ubiquitin-like superfamily protein)
- ATG8E (AUTOPHAGY 8E)
- ATG8F (Ubiquitin-like superfamily protein)
- ATG8G (Ubiquitin-like superfamily protein)
- ATG8H (Ubiquitin-like superfamily protein)
- ATI1 (mesoderm induction early response protein)
- ATI2 (mesoderm induction early response protein)
- G18E (autophagy-related protein 18E)
- G18F (autophagy 18 F-like protein)
- NBR1 (ubiquitin-associated (UBA)/TS-N domain-containing protein / octicosapeptide/Phox/Bemp1 (PB1) domain-containing protein)
- SAY1 (Ubiquitin-like superfamily protein)
- VPS15 (protein kinase family protein / WD-40 repeat family protein)
- VPS34 (vacuolar protein sorting 34)

Protein homeostasis > proteolysis (400):
AIR3, ALE1, ALP, ALPHA-VPE, AMP1, APA1, APM1, ARA12, ASPG1, AT1G01300, AT1G02300, AT1G02305, AT1G03220, AT1G03230, AT1G05840, AT1G06900, AT1G08210, AT1G09130, AT1G09750, AT1G17860, AT1G18660, AT1G19740, AT1G20150, AT1G23440, AT1G24140,
AT1G25510, AT1G29080, AT1G29090, AT1G29110, AT1G30600, AT1G31450, AT1G32950, AT1G32970, AT1G33360, AT1G35340, AT1G44130, AT1G47740, AT1G49050, AT1G51330, AT1G56700, AT1G59970, AT1G62160, AT1G62170, AT1G62290, AT1G63280, AT1G63770, AT1G64010, AT1G64020, AT1G64830, AT1G65240,
AT1G66180, AT1G66210, AT1G66220, AT1G67420, AT1G67690, AT1G68660, AT1G69100, AT1G72290, AT1G73325, AT1G74130, AT1G74140, AT1G75460, AT1G77480, AT1G79720, AT1G80690, AT2G03200, AT2G03390, AT2G05920, AT2G17760, AT2G21430, AT2G22960, AT2G23945, AT2G23960, AT2G23970, AT2G24280,
AT2G25190, AT2G25740, AT2G26390, AT2G27420, AT2G28010, AT2G28030, AT2G28040, AT2G28220, AT2G28225, AT2G34080, AT2G35555, AT2G35580, AT2G35615, AT2G36670, AT2G38870, AT2G38900, AT2G39710, AT2G39850, AT2G41160, AT2G41790, AT2G42980, AT2G45040, AT2G47390, AT3G02740, AT3G04320,
AT3G04330, AT3G07090, AT3G07950, AT3G14067, AT3G14240, AT3G19390, AT3G19400, AT3G20015, AT3G25700, AT3G27110, AT3G28680, AT3G42550, AT3G43960, AT3G45220, AT3G45310, AT3G46840, AT3G46850, AT3G46860, AT3G49340, AT3G50020, AT3G50050, AT3G51330, AT3G51340, AT3G51350, AT3G51360,
AT3G52500, AT3G54400, AT3G54940, AT3G56540, AT3G56740, AT3G57460, AT3G57470, AT3G59080, AT3G61820, AT4G01610, AT4G04460, AT4G04985, AT4G07670, AT4G10510, AT4G10520, AT4G10530, AT4G10540, AT4G10550, AT4G11310, AT4G11320, AT4G12060, AT4G15040, AT4G16190, AT4G16500, AT4G16563,
AT4G16640, AT4G17486, AT4G20430, AT4G21323, AT4G22050, AT4G23520, AT4G25370, AT4G25660, AT4G25680, AT4G30020, AT4G30030, AT4G30040, AT4G30540, AT4G30910, AT4G31980, AT4G33490, AT4G35880, AT4G36190, AT4G36195, AT5G03620, AT5G04710, AT5G05110, AT5G07030, AT5G10080, AT5G10540,
AT5G10760, AT5G10770, AT5G11940, AT5G13520, AT5G19100, AT5G19110, AT5G19120, AT5G19740, AT5G20660, AT5G22850, AT5G22860, AT5G22960, AT5G24820, AT5G25170, AT5G25640, AT5G36260, AT5G37540, AT5G38510, AT5G42320, AT5G42620, AT5G43100, AT5G43570, AT5G44530, AT5G45120, AT5G45277,
AT5G45640, AT5G45650, AT5G47310, AT5G47550, AT5G48430, AT5G49840, AT5G51540, AT5G51740, AT5G56730, AT5G58820, AT5G58830, AT5G58840, AT5G59100, AT5G59130, AT5G59190, AT5G60160, AT5G65620, AT5G65760, AT5G67090, ATSBT5.2, ATSTE24, BETA-VPE, BRS1, CCP3, CDR1,
CEP1, CEP2, CEP3, CLP2, CLPC1, clpP, CLPP3, CLPP4, CLPP5, CLPP6, CLPR1, CLPR4, CLPX, CP1, CYS1, CYS2, CYSA, CYSB, DEG1, DEG10, DEG11, DEG12, DEG13, DEG14, DEG15,
DEG16, DEG2, DEG3, DEG4, DEG5, DEG6, DEG7, DEG8, DEG9, DEK1, DELTA-VPE, DR4, EDA2, ERD1, ESP, FTSH1, ftsh10, FTSH11, ftsh3, ftsh4, ftsh7, FTSH8, ftsh9, GAMMA-VPE, GGP1,
GGP3, GGT1, GGT2, GGT3, GGT4, HSP93-III, IAR3, ILL1, ILL2, ILL3, ILL5, ILL6, ILR1, KOM, KTI1, LAP1, LAP2, LON1, LON2, LON3, LON4, MAP1A, MAP1B, MAP1C, MAP1D,
MAP2A, MAP2B, MMP, NANA, PCS1, PHB3, PHB4, RBL1, RBL10, RBL12, RBL13, RBL14, RBL15, RBL2, RBL3, RBL4, RBL5, RBL6, RBL7, RD19, RD21A, RD21B, S1P, SAG12, SBT1.3,
SBT3.12, SBT3.3, SBT3.5, SBT4.12, SBT4.13, SBT5.4, SBTI1.1, scpl1, scpl10, SCPL11, SCPL12, SCPL13, scpl14, SCPL15, scpl16, scpl17, scpl18, SCPL19, scpl2, scpl20, scpl21, scpl22, scpl23, scpl25, scpl26,
SCPL27, scpl28, scpl29, scpl3, scpl30, scpl31, SCPL32, scpl33, SCPL34, scpl35, scpl36, scpl37, scpl38, scpl39, scpl4, scpl40, scpl41, scpl42, SCPL43, scpl44, SCPL45, scpl46, scpl47, scpl48, SCPL49,
scpl5, scpl50, SCPL51, scpl6, SCPL7, SCPL9, SDD1, SERPIN1, SLP2, SLP3, SNG1, SOL1, SPPA, SRP2, SRP3, TPP2, UND, UNE17, UPI, VAR1, VAR2, XBCP3, XCP1, XCP2, XSP1

Protein homeostasis > protein repair (2):
PIMT2 PIMT1

Identifier: 19
Child terms with annotated genes: Protein homeostasis > protein quality control (116); Protein homeostasis > ubiquitin-proteasome system (707); Protein homeostasis > autophagy (57); Protein homeostasis > proteolysis (400); Protein homeostasis > protein repair (2)
